One subsystem of EMBL GEMs Frankia discariae BCU110501, a genome-scale metabolic model of Frankia discariae BCU110501: 9 reactions and 11 genes.
The model file names no subsystems; reactions are grouped by the subsystem or pathway that their identifiers have in BiGG, VMH, KEGG or MetaCyc, so a group may be only a fragment of its pathway.

- NADP+ + D-Serine <=> 2-Aminomalonate semialdehyde + H+ + NADPH in the cytosol. D-serine dehydrogenase, encoded by WP_018500298.1.
- NADP+ + L-Serine <=> 2-Aminomalonate semialdehyde + H+ + NADPH in the cytosol. L-serine dehydrogenase (EC 1.1.1.276), encoded by WP_018500298.1 or WP_026239707.1.
- ATP + (R)-Glycerate => D-Glycerate 2-phosphate + ADP + H+ in the cytosol. Glycerate kinase (EC 2.7.1.31), encoded by WP_018502505.1.
- 3-Phospho-D-glycerate + NAD+ => 3-Phosphohydroxypyruvate + H+ + NADH in the cytosol. Phosphoglycerate dehydrogenase (EC 1.1.1.95), encoded by WP_018504503.1.
- 3-Phosphohydroxypyruvate + L-Glutamate => 2-Oxoglutarate + O-Phospho-L-serine in the cytosol. Phosphoserine transaminase (EC 2.6.1.52), encoded by WP_018503991.1.
- H2O + O-Phospho-L-serine => Phosphate + L-Serine in the cytosol. Phosphoserine phosphatase (L-serine) (EC 3.1.3.3), encoded by WP_026240236.1.
- L-Serine + 5,6,7,8-Tetrahydrofolate <=> Glycine + H2O + 5,10-Methylenetetrahydrofolate in the cytosol. Glycine hydroxymethyltransferase, reversible (EC 2.1.2.1), encoded by WP_018502322.1 or WP_026239764.1.
- Acetyl-CoA + Glycine <=> L-2-Amino-3-oxobutanoate + CoA in the cytosol. Glycine C-acetyltransferase (EC 2.3.1.37), encoded by WP_018505485.1 or WP_063826621.1.
- L-Serine => Ammonium + Pyruvate in the cytosol. L-serine deaminase (EC 4.3.1.19), encoded by WP_026240212.1.

Genes: WP_018500298.1, WP_018502322.1, WP_026239764.1, WP_018505485.1, WP_063826621.1, WP_018502505.1, WP_026239707.1, WP_018504503.1, WP_018503991.1, WP_026240236.1, WP_026240212.1

Subsystem: Glycine and Serine Metabolism